(R)-mevalonate degradation in Neolewinella litorea

Class: Metabolic intermediate metabolism. Proteins placed by automatic annotation (unreviewed entries).

Sub-pathway: (S)-3-hydroxy-3-methylglutaryl-CoA from (R)-mevalonate
Step 1 of 1: hydroxymethylglutaryl-CoA reductase (EC 1.1.1.88). Genes: E4021_13685 (A0A4S4NNC9)
  (R)-mevalonate + 2 NAD(+) + CoA = (3S)-3-hydroxy-3-methylglutaryl-CoA + 2 NADH + 2 H(+) [RHEA:14833]
